Coenzyme A biosynthesis in Gallibacterium genomosp. 2

Class: Cofactor biosynthesis. Proteins placed by automatic annotation (unreviewed entries).

Sub-pathway: CoA from (R)-pantothenate
Step 1 of 5: pantothenate kinase (EC 2.7.1.33). Genes: coaA (P375_04730, A0A0A2XKQ6)
  (R)-pantothenate + ATP = (R)-4'-phosphopantothenate + ADP + H(+) [RHEA:16373]
Step 3 of 5: phosphopantothenoylcysteine decarboxylase (EC 4.1.1.36); phosphopantothenate--cysteine ligase (CTP) (EC 6.3.2.5). Genes: coaBC (P375_01275, A0A0A2XUY3)
  N-[(R)-4-phosphopantothenoyl]-L-cysteine + H(+) = (R)-4'-phosphopantetheine + CO2 [RHEA:16793]
  (R)-4'-phosphopantothenate + L-cysteine + CTP = N-[(R)-4-phosphopantothenoyl]-L-cysteine + CMP + diphosphate + H(+) [RHEA:19397]
Step 4 of 5: pantetheine-phosphate adenylyltransferase (EC 2.7.7.3). Genes: coaD (P375_02510, A0A0A2Y7Q9)
  (R)-4'-phosphopantetheine + ATP + H(+) = 3'-dephospho-CoA + diphosphate [RHEA:19801]
Step 5 of 5: dephospho-CoA kinase (EC 2.7.1.24). Genes: coaE (P375_02320, A0A0A2XNE2)
  3'-dephospho-CoA + ATP = ADP + CoA + H(+) [RHEA:18245]
